Trappc6b
Organism: Mus musculus (translated from human by orthology)
Evidence: text mining, prediction, high-throughput screens or automatic expansion of pathway diagrams; not curated as such by hand
Identifier: Q9D289
Protein name: Trafficking protein particle complex subunit 6B

Text-mined or predicted regulation:
1. Transcription factors without a cited paper, each regulates transcription of Trappc6b: Atf3, Ep300, Hnf4g, Irf3, Jund, Myc, Nrf1, Ppargc1a, Sin3a, Srebf1, Srebf2, Zfp110, Zfp369 [ENCODE-proximal]; Cebpa, E2f4, Hnf4a, Spi1 [PAZAR, DoRothEA confidence D]; Elf5 [ReMap, DoRothEA confidence D]; Ets1 [HOCOMOCO, PAZAR, DoRothEA confidence C]